One subsystem of EMBL GEMs Nitrospira defluvii, a genome-scale metabolic model of Nitrospira defluvii: 4 reactions and 5 genes.
The model file names no subsystems; reactions are grouped by the subsystem or pathway that their identifiers have in BiGG, VMH, KEGG or MetaCyc, so a group may be only a fragment of its pathway.

1. Glutamine synthetase, EC 6.3.1.2
   ATP + L-Glutamate + Ammonium => ADP + L-Glutamine + H+ + Phosphate  (cytosol)
   Genes: WP_013247938.1

2. Glutamate synthase (NADPH), EC 1.4.1.13
   2-Oxoglutarate + L-Glutamine + H+ + NADPH => 2 L-Glutamate + NADP+  (cytosol)
   Genes: WP_013249889.1 and WP_013249890.1

3. Glutamate Decarboxylase, EC 4.1.1.15
   L-Glutamate + H+ => 4-Aminobutanoate + CO2  (cytosol)
   Genes: WP_013250463.1

4. Glutamate dehydrogenase  NAD, EC 1.4.1.4
   L-Glutamate + H2O + NAD+ => 2-Oxoglutarate + H+ + NADH + Ammonium  (cytosol)
   Genes: WP_041186330.1

Subsystem: Glutamate metabolism